# Enzyme classification > EC_3 hydrolases > EC_3.6 hydrolase acting on acid anhydride

Organism: Glycine max
Source: MapMan bin assignment (MapMan store resource 533)

Genes assigned to this bin (44):
- glyma.05g008300
- glyma.05g039700
- glyma.16g151400
- glyma.20g057800
- glyma.u013500
- GS52 (ecto-apyrase GS52)
- LOC100305764 (HIT-like superfamily protein)
- LOC100306684 (uncharacterized LOC100306684)
- LOC100500187 (uncharacterized LOC100500187)
- LOC100500214 (uncharacterized LOC100500214)
- LOC100500294 (nucleoside triphosphate pyrophosphohydrolase-like)
- LOC100527076 (uncharacterized LOC100527076)
- LOC100527347 (uncharacterized LOC100527347)
- LOC100527670 (HIT-like superfamily protein)
- LOC100775757 (probable apyrase 7)
- LOC100780293 (manganese-dependent ADP-ribose/CDP-alcohol diphosphatase)
- LOC100780473 (nudix hydrolase 19, chloroplastic)
- LOC100780726 (probable apyrase 7)
- LOC100780946 (spastin)
- LOC100782385 (inosine triphosphate pyrophosphatase)
- LOC100784040 (dCTP pyrophosphatase 1)
- LOC100784833 (nucleoside-triphosphatase)
- LOC100785079 (14 kDa zinc-binding protein-like)
- LOC100786073 (apyrase 2)
- LOC100786789 (spastin-like)
- LOC100787212 (probable apyrase 7)
- LOC100787491 (apyrase 2)
- LOC100792911 (manganese-dependent ADP-ribose/CDP-alcohol diphosphatase)
- LOC100793335 (nudix hydrolase 19, chloroplastic)
- LOC100794098 (katanin p60 ATPase-containing subunit A-like 2)
- LOC100796414 (uncharacterized LOC100796414)
- LOC100798010 (dCTP pyrophosphatase 1)
- LOC100798834 (bifunctional bis(5'-adenosyl)-triphosphatase/adenylylsulfatase FHIT)
- LOC100801219 (katanin p60 ATPase-containing subunit A1)
- LOC100804818 (apyrase 1)
- LOC100808714 (manganese-dependent ADP-ribose/CDP-alcohol diphosphatase)
- LOC100808776 (inosine triphosphate pyrophosphatase-like)
- LOC100809597 (probable apyrase 7)
- LOC100809942 (adenylylsulfatase HINT3)
- LOC100811625 (apyrase 2)
- LOC100813164 (katanin p60 ATPase-containing subunit A-like 2)
- LOC100815255 (manganese-dependent ADP-ribose/CDP-alcohol diphosphatase)
- LOC100816548 (probable apyrase 7)
- LOC106798062 (dCTP pyrophosphatase 1)

Identifier: 50.3.6
Parent bin: Enzyme classification > EC_3 hydrolases
